Organism: Leptospira kanakyensis. Proteins placed by automatic annotation (unreviewed entries).

Sub-pathway: D-glyceraldehyde 3-phosphate and glycerone phosphate from D-glucose
Step 2 of 4: glucose-6-phosphate isomerase (EC 5.3.1.9). Genes: pgi (EHQ18_12155, A0A6N4QCI1)
  alpha-D-glucose 6-phosphate = beta-D-fructose 6-phosphate [RHEA:11816]
Step 3 of 4: 6-phosphofructokinase (EC 2.7.1.11); diphosphate--fructose-6-phosphate 1-phosphotransferase (EC 2.7.1.90). Genes: pfkA (EHQ18_02130, A0A6N4Q7U3)
  beta-D-fructose 6-phosphate + ATP = beta-D-fructose 1,6-bisphosphate + ADP + H(+) [RHEA:16109]
  beta-D-fructose 6-phosphate + diphosphate = beta-D-fructose 1,6-bisphosphate + phosphate + H(+) [RHEA:13613]

Sub-pathway: D-glyceraldehyde 3-phosphate from glycerone phosphate
Step 1 of 1: triose-phosphate isomerase (EC 5.3.1.1). Genes: tpiA (EHQ18_07865, A0A6N4Q8I7)
  D-glyceraldehyde 3-phosphate = dihydroxyacetone phosphate [RHEA:18585]

Sub-pathway: pyruvate from D-glyceraldehyde 3-phosphate
Step 2 of 5: phosphoglycerate kinase (EC 2.7.2.3). Genes: pgk (EHQ18_07860, A0A6N4Q3C7)
  (2R)-3-phosphoglycerate + ATP = (2R)-3-phospho-glyceroyl phosphate + ADP [RHEA:14801]
Step 3 of 5: phosphoglycerate mutase (2,3-diphosphoglycerate-dependent) (EC 5.4.2.11); phosphoglycerate mutase (2,3-diphosphoglycerate-independent) (EC 5.4.2.12). Genes: EHQ18_19095 (A0A6N4Q883)
  (2R)-2-phosphoglycerate = (2R)-3-phosphoglycerate [RHEA:15901]
Step 4 of 5: phosphopyruvate hydratase (EC 4.2.1.11). Genes: eno (EHQ18_04950, A0A6N4Q4S5), eno (EHQ18_13985, A0A6N4QBP2)
  (2R)-2-phosphoglycerate = phosphoenolpyruvate + H2O [RHEA:10164]
Step 5 of 5: pyruvate kinase (EC 2.7.1.40). Genes: pyk (EHQ18_17460, A0A6N4PSU0), pyk (EHQ18_03060, A0A6N4QNS2)
  pyruvate + ATP = phosphoenolpyruvate + ADP + H(+) [RHEA:18157]

Pathway: glycolysis (carbohydrate degradation) in Leptospira kanakyensis.
